Nitrate reduction (assimilation) in Burkholderia seminalis

Class: Nitrogen metabolism. Proteins placed by automatic annotation (unreviewed entries).

Other members. Genes: nirB (DT99_024130, A0A8A8D6X3)
